A KEGG organism pathway
Organism: Pyricularia grisea (Eukaryotes > Fungi > Ascomycetes > Sordariomycetes)
The steps and any description are KEGG's general ones. This genome's genes are matched to them by orthology.

Reaction sequence 1 (genes listed for only part of it):
1. Propanoyl-CoA <=> Propenoyl-CoA. Reaction R04432 or R12356. No gene is listed for this step.
2. Propenoyl-CoA <=> 3-Hydroxypropionyl-CoA. 3-Hydroxypropionyl-CoA <=> Propenoyl-CoA + H2O (R03045, EC 4.2.1.17, 4.2.1.-). Catalysed by enoyl-CoA hydratase: PgNI_09976, PgNI_11804, PgNI_04158; multifunctional beta-oxidation protein: PgNI_01720.
3. 3-Hydroxypropionyl-CoA => 3-Hydroxypropanoate. 3-Hydroxypropanoate + CoA <=> 3-Hydroxypropionyl-CoA + H2O (R03158, EC 3.1.2.4). Catalysed by 3-hydroxyisobutyryl-CoA hydrolase: PgNI_06905.
4. 3-Hydroxypropanoate <=> 3-Oxopropanoate. 3-Hydroxypropanoate + NAD+ <=> 3-Oxopropanoate + NADH + H+ (R01608, EC 1.1.1.59). Catalysed by 3-hydroxyisobutyrate/3-hydroxypropionate dehydrogenase: PgNI_03807.
5. 3-Oxopropanoate => Acetyl-CoA. 3-Oxopropanoate + CoA + NAD+ <=> Acetyl-CoA + CO2 + NADH + H+ (R00705, EC 1.2.1.18, 1.2.1.27). Catalysed by malonate-semialdehyde dehydrogenase (acetylating) / methylmalonate-semialdehyde dehydrogenase: PgNI_03889. Alternatively: 3-Oxopropanoate + CoA + NADP+ <=> Acetyl-CoA + CO2 + NADPH + H+ (R00706, EC 1.2.1.18). Catalysed by malonate-semialdehyde dehydrogenase (acetylating) / methylmalonate-semialdehyde dehydrogenase: PgNI_03889.

Further reactions:
- 2-Methylcitrate => (Z)-But-2-ene-1,2,3-tricarboxylate. 2-Methylcitrate <=> (Z)-But-2-ene-1,2,3-tricarboxylate + H2O (R04424, EC 4.2.1.79). Catalysed by 2-methylcitrate dehydratase: PgNI_10540.
- Propanoyl-CoA <=> Propionyladenylate. Propionyladenylate + CoA <=> AMP + Propanoyl-CoA (R00926, EC 6.2.1.1, 6.2.1.17). Catalysed by acetyl-CoA synthetase: PgNI_08718, PgNI_09751; propionyl-CoA synthetase: PgNI_08621.
- Propionyladenylate <=> Propanoate. ATP + Propanoate <=> Diphosphate + Propionyladenylate (R01354, EC 6.2.1.1, 6.2.1.17). Catalysed by acetyl-CoA synthetase: PgNI_08718, PgNI_09751; propionyl-CoA synthetase: PgNI_08621.
- Thiamin diphosphate + 2-Oxobutanoate => 2-(alpha-Hydroxypropyl)thiamine diphosphate. 2-Oxobutanoate + Thiamin diphosphate <=> 2-(alpha-Hydroxypropyl)thiamine diphosphate + CO2 (R10996, EC 1.2.4.4). Catalysed by 2-oxoisovalerate dehydrogenase E1 component subunit alpha: PgNI_07106; 2-oxoisovalerate dehydrogenase E1 component subunit beta: PgNI_00929.
- 2-(alpha-Hydroxypropyl)thiamine diphosphate + Enzyme N6-(lipoyl)lysine <=> Enzyme N6-(S-propyldihydrolipoyl)lysine + Thiamin diphosphate (R10997, EC 1.2.4.4). Catalysed by 2-oxoisovalerate dehydrogenase E1 component subunit alpha: PgNI_07106; 2-oxoisovalerate dehydrogenase E1 component subunit beta: PgNI_00929.
- Enzyme N6-(S-propyldihydrolipoyl)lysine => Enzyme N6-(dihydrolipoyl)lysine + Propanoyl-CoA. Propanoyl-CoA + Enzyme N6-(dihydrolipoyl)lysine <=> CoA + Enzyme N6-(S-propyldihydrolipoyl)lysine (R10998, EC 2.3.1.168). Catalysed by 2-oxoisovalerate dehydrogenase E2 component (dihydrolipoyl transacylase): PgNI_04887.
- Enzyme N6-(dihydrolipoyl)lysine => Enzyme N6-(lipoyl)lysine. Enzyme N6-(dihydrolipoyl)lysine + NAD+ <=> Enzyme N6-(lipoyl)lysine + NADH + H+ (R07618, EC 1.8.1.4). Catalysed by dihydrolipoyl dehydrogenase: PgNI_00447.
- Propanoate <=> Propanoyl phosphate. ATP + Propanoate <=> ADP + Propanoyl phosphate (R01353, EC 2.7.2.1). Catalysed by acetate kinase: PgNI_03159.
- beta-Alanine <=> 3-Oxopropanoate. beta-Alanine + 2-Oxoglutarate <=> 3-Oxopropanoate + L-Glutamate (R00908, EC 2.6.1.19). Catalysed by 4-aminobutyrate aminotransferase / (S)-3-amino-2-methylpropionate transaminase: PgNI_03833.
- Acetyl-CoA => Malonyl-CoA. ATP + Acetyl-CoA + HCO3- <=> ADP + Orthophosphate + Malonyl-CoA (R00742, EC 6.4.1.2). Catalysed by acetyl-CoA carboxylase / biotin carboxylase 1: PgNI_02109.
- (S)-Methylmalonate semialdehyde => Propanoyl-CoA. (S)-Methylmalonate semialdehyde + CoA + NAD+ <=> Propanoyl-CoA + CO2 + NADH + H+ (R00935, EC 1.2.1.27). Catalysed by malonate-semialdehyde dehydrogenase (acetylating) / methylmalonate-semialdehyde dehydrogenase: PgNI_03889.
- Succinate <=> Succinyl-CoA. GTP + Succinate + CoA <=> GDP + Orthophosphate + Succinyl-CoA (R00432, EC 6.2.1.4). Catalysed by succinyl-CoA synthetase alpha subunit: PgNI_06583, PgNI_03136; succinyl-CoA synthetase beta subunit: PgNI_06060.

The pathway described above: Propanoate metabolism - Pyricularia grisea
KEGG pathway pgri00640
Class: Metabolism > Carbohydrate metabolism
